A KEGG organism pathway
Organism: Leishmania donovani (Eukaryotes > Protists > Euglenozoa > Kinetoplasts)
Derived from the reference map by orthology, which does not show that the pathway is active here.

Genes
- LDBPK_351660: mismatch repair protein PMS1, putative [K10858]
- LDBPK_241460: mismatch repair protein, putative [K08734]
- LDBPK_330420: DNA mismatch repair protein, putative [K08735]
- LDBPK_151470: mismatch repair protein MSH3, putative [K08736]
- LDBPK_241010: replication factor C, subunit 1, putative [K10754]
- LDBPK_302620: replication factor C, subunit 2, putative [K10755]
- LDBPK_353300: replication factor C, subunit 3, putative [K10756]
- LDBPK_367020: replication factor C, subunit 5, putative [K10756]
- LDBPK_151500: proliferative cell nuclear antigen (PCNA), putative [K04802]
- LDBPK_231530: hypothetical protein [K10746; EC 3.1.-.-]
- LDBPK_281940: replication factor A, 51kDa subunit, putative [K07466]
- LDBPK_150310: replication Factor A 28 kDa subunit, putative [K10739]
- LDBPK_331790: DNA polymerase delta catalytic subunit, putative [K02327; EC 2.7.7.7]
- LDBPK_251450: DNA polymerase delta subunit 2, putative [K02328]
- LDBPK_303490: DNA ligase I, putative [K10747; EC 6.5.1.1, 6.5.1.6, 6.5.1.7]

The pathway described above: Mismatch repair - Leishmania donovani
KEGG pathway ldo03430
Class: Genetic Information Processing > Replication and repair
